# Atrazine degradation - Nocardia otitidiscaviarum
KEGG pathway nod00791
Organism: Nocardia otitidiscaviarum (Prokaryotes > Bacteria > Actinomycetota > Nocardia)
Genes are placed on KEGG's reference pathway by orthology. The organism may not use every step.
Class: Metabolism > Xenobiotics biodegradation and metabolism

## Reactions
- Urea => CO2. Urea + H2O <=> CO2 + 2 Ammonia (R00131, EC 3.5.1.5). Catalysed by urease subunit alpha: FOH10_11800; urease subunit beta: FOH10_11795; urease subunit gamma: FOH10_11790.
- Urea => Urea-1-carboxylate. ATP + Urea + HCO3- <=> ADP + Orthophosphate + Urea-1-carboxylate (R00774, EC 6.3.4.6). Catalysed by urea/guanidine carboxylase: FOH10_00890.
- Urea-1-carboxylate => CO2. Urea-1-carboxylate + H2O <=> 2 CO2 + 2 Ammonia (R00005, EC 3.5.1.54). Catalysed by allophanate hydrolase: atzF (FOH10_00885).
- Urea => HCO3-. Urea + 2 H2O <=> HCO3- + 2 Ammonia (R13420, EC 3.5.1.5). Catalysed by urease subunit alpha: FOH10_11800; urease subunit beta: FOH10_11795; urease subunit gamma: FOH10_11790.
- Biuret => Urea-1-carboxylate. Biuret + H2O <=> Urea-1-carboxylate + Ammonia (R05563, EC 3.5.1.84). Catalysed by biuret amidohydrolase: FOH10_27570.
- ATP + Guanidine + HCO3- <=> ADP + Orthophosphate + Carboxyguanidine (R13626, EC 6.3.4.26). Catalysed by urea/guanidine carboxylase: FOH10_00890.
